Flagellar assembly - Verminephrobacter eiseniae
KEGG pathway vei02040
Organism: Verminephrobacter eiseniae (Prokaryotes > Bacteria > Betaproteobacteria > Verminephrobacter)
Derived from the reference map by orthology, which does not show that the pathway is active here.
Class: Cellular Processes > Cell motility

## Genes
  Veis_1112: flagellar hook-basal body complex subunit FliE [K02408]
  Veis_1113: flagellar M-ring protein FliF [K02409]
  Veis_1114: flagellar motor switch protein FliG [K02410]
  Veis_1115: flagellar assembly protein FliH [K02411]
  Veis_1116: flagellar protein export ATPase FliI [K02412; EC 7.4.2.8]
  Veis_1117: flagellar export protein FliJ [K02413]
  Veis_1118: hypothetical protein [K02414]
  Veis_1119: flagellar basal body-associated protein FliL [K02415]
  Veis_1120: flagellar motor switch protein FliM [K02416]
  Veis_1121: flagellar motor switch protein FliN [K02417]
  Veis_1123: conserved hypothetical protein [K02418]
  Veis_1125: flagellar biosynthetic protein FliQ [K02420]
  Veis_1126: flagellar biosynthetic protein FliR [K02421]
  Veis_0931: flagellar biosynthesis protein FlhA [K02400]
  Veis_0932: type III secretion exporter [K02401]
  Veis_0570: SAF domain [K02386]
  Veis_0569: flagellar basal-body rod protein FlgB [K02387]
  Veis_0568: flagellar basal-body rod protein FlgC [K02388]
  Veis_0567: flagellar hook capping protein [K02389]
  Veis_0566: flagellar basal body FlaE domain protein [K02390]
  Veis_0565: flagellar basal-body rod protein FlgF [K02391]
  Veis_0564: flagellar basal-body rod protein FlgG [K02392]
  Veis_0563: flagellar L-ring protein [K02393]
  Veis_0562: flagellar P-ring protein [K02394]
  Veis_0561: flagellar rod assembly protein/muramidase FlgJ [K02395]
  Veis_0560: flagellar hook-associated protein FlgK [K02396]
  Veis_0559: flagellar hook-associated protein 3 [K02397]
  Veis_4397: flagellin domain protein [K02406]
  Veis_4398: flagellin domain protein [K02406]
  Veis_4396: flagellar hook-associated 2 domain protein [K02407]
  Veis_1110: flagellar protein FliS [K02422]
  Veis_1111: flagellar protein FliT [K02423]
  Veis_4421: MotA/TolQ/ExbB proton channel [K02556]
  Veis_4422: OmpA/MotB domain protein [K02557]
  Veis_0571: anti-sigma-28 factor, FlgM [K02398]
  Veis_2058: RNA polymerase, sigma 70 subunit, RpoD family [K03086]
  Veis_1860: Flagellar transcriptional activator, FlhD subunit [K02403]
  Veis_1859: Flagellar transcriptional activator, FlhC subunit [K02402]
  Veis_0578: RNA polymerase, sigma 54 subunit, RpoN [K03092]
  Veis_0929: RNA polymerase, sigma 28 subunit, FliA/WhiG family [K02405]
